CMP-3-deoxy-D-manno-octulosonate biosynthesis in Leptospira fluminis

Class: Nucleotide-sugar biosynthesis. Proteins placed by automatic annotation (unreviewed entries).

Sub-pathway: CMP-3-deoxy-D-manno-octulosonate from 3-deoxy-D-manno-octulosonate and CTP
Step 1 of 1: 3-deoxy-manno-octulosonate cytidylyltransferase (EC 2.7.7.38). Genes: kdsB (EHO61_02550, A0A4V3JER9)
  3-deoxy-alpha-D-manno-oct-2-ulosonate + CTP = CMP-3-deoxy-beta-D-manno-octulosonate + diphosphate [RHEA:23448]
